A KEGG organism pathway
Organism: Rhodobacter capsulatus (Prokaryotes > Bacteria > Alphaproteobacteria > Rhodobacter)
Genes are placed on KEGG's reference pathway by orthology. The organism may not use every step.

[Reactions]
- Trinitrotoluene => 4-Hydroxylamino-2,6-dinitrotoluene. Trinitrotoluene + 2 NADPH + 2 H+ <=> 4-Hydroxylamino-2,6-dinitrotoluene + 2 NADP+ + H2O (R08014, EC 1.-.-.-). Catalysed by N-ethylmaleimide reductase: nemA (RCAP_rcc01600).
- 2,4-Diamino-6-nitrotoluene <=> 2,4-Diamino-6-hydroxylaminotoluene (R08034, EC 1.12.99.6). Catalysed by hydrogenase large subunit: hupB (RCAP_rcc00768); hydrogenase small subunit: hupA (RCAP_rcc00767); uptake hydrogenase small subunit: hupU (RCAP_rcc00764); uptake hydrogenase large subunit: hupV (RCAP_rcc00765).
- Trinitrotoluene => 4-Hydroxylamino-2,6-dinitrotoluene. Trinitrotoluene + 2 NADH + 2 H+ <=> 4-Hydroxylamino-2,6-dinitrotoluene + 2 NAD+ + H2O (R08017, EC 1.-.-.-). Catalysed by N-ethylmaleimide reductase: nemA.
- Trinitrotoluene => 2-Hydroxylamino-4,6-dinitrotoluene. Trinitrotoluene + 2 NADH + 2 H+ <=> 2-Hydroxylamino-4,6-dinitrotoluene + 2 NAD+ + H2O (R08042, EC 1.-.-.-). Catalysed by N-ethylmaleimide reductase: nemA.

[Compounds on the reference map, across all species]
4-Cresol; (S)-Methylmalonate semialdehyde; 2,4-Dinitrotoluene; 2,4-Diaminotoluene; Trinitrotoluene; 4-Hydroxylamino-2,6-dinitrotoluene; 2-Hydroxylamino-4,6-dinitrotoluene; 4-Amino-2,6-dinitrotoluene; 2-Amino-4,6-dinitrotoluene; 2,4-Diamino-6-nitrotoluene; 2,6-Diamino-4-nitrotoluene; 2-Amino-4-nitrotoluene; 2,4-Diamino-6-hydroxylaminotoluene; 2,4,6-Triaminotoluene; 2,4,6-Trihydroxytoluene; 2,4-Dihydroxylamino-6-nitrotoluene; 4-Amino-2-hydroxylamino-6-nitrotoluene; 4,4',6,6'-Tetranitro-2,2'-azoxytoluene; 2,4',6,6'-Tetranitro-2',4-azoxytoluene; 2,2',6,6'-Tetranitro-4,4'-azoxytoluene; 2-Amino-5-hydroxyl-4-hydroxylamino-6-nitrotoluene; 4-Acetamido-2-amino-6-nitrotoluene; 4-Methyl-5-nitrocatechol; 2-Hydroxy-5-methylquinone; 2,4,5-Trihydroxytoluene; cis,cis-2,4-Dihydroxy-5-methyl-6-oxo-2,4-hexadienoate; 4-Amino-2-nitrotoluene

This pathway is Nitrotoluene degradation - Rhodobacter capsulatus.
KEGG pathway rcp00633
Class: Metabolism > Xenobiotics biodegradation and metabolism

[Related pathways]
- Valine, leucine and isoleucine degradation
